stearate biosynthesis II (bacteria and plants) in Ectocarpus subulatus
Subsystem of phaeogem Ectocarpus subulatus, a genome-scale metabolic model of Ectocarpus subulatus. It holds 6 reactions and 23 genes.

reaction | equation | compartment | EC | gene rule | PMID
3-oxo-stearoyl-[acyl-carrier protein] synthase | a palmitoyl-[acp] + a malonyl-[acp] + H+ -> a 3-oxooctadecanoyl-[acp] + CO2 + a soluble [acyl-carrier protein] | cytosol | - | EsuBft213_6 | -
3-oxo-stearoyl-[acyl-carrier protein] reductase | H+ + a 3-oxooctadecanoyl-[acp] + NADPH -> a (3R)-3-hydroxyoctadecanoyl-[acp] + NADP+ | cytosol | - | (EsuBft37_39) or (EsuBft363_13) or (EsuBft295_11 and EsuBft295_12) or (EsuBft1193_8) or (EsuBft448_12) or (EsuBft295_12) or (EsuBft2361_3) or (EsuBft359_6) or (EsuBft1572_7 and EsuBft295_11 and EsuBft295_12 and EsuBft1572_9) or (EsuBft363_13 and EsuBft2361_3) | -
3-hydroxystearoyl-[acyl-carrier protein] dehydratase | a (3R)-3-hydroxyoctadecanoyl-[acp] -> a (2E)-octadec-2-enoyl-[acp] + H2O | cytosol | - | EsuBft501_10 | -
trans-octadec-2-enoyl-[acyl-carrier-protein] reductase | a (2E)-octadec-2-enoyl-[acp] + NADH + H+ -> a stearoyl-[acp] + NAD+ | cytosol | - | EsuBft343_18 | -
fatty-acyl-ACP hydrolase | a stearoyl-[acp] + H2O -> stearate + a soluble [acyl-carrier protein] + H+ | cytosol | - | (EsuBft204_22) or (EsuBft2711_2) or (EsuBft53_37) or (EsuBft53_37 and EsuBft204_22) | -
fatty-acid--CoA ligase (octadecanoate) | stearate + coenzyme A + ATP -> stearoyl-CoA + AMP + diphosphate | cytosol | - | (EsuBft144_20) or (EsuBft437_25) or (EsuBft1886_4) or (EsuBft3104_2 and EsuBft681_3) or (EsuBft223_10) or (EsuBft3104_2) or (EsuBft638_9) | -

Genes: EsuBft144_20, EsuBft437_25, EsuBft1886_4, EsuBft3104_2, EsuBft681_3, EsuBft223_10, EsuBft638_9, EsuBft204_22, EsuBft2711_2, EsuBft53_37, EsuBft213_6, EsuBft37_39, EsuBft363_13, EsuBft295_11, EsuBft295_12, EsuBft1193_8, EsuBft448_12, EsuBft2361_3, EsuBft359_6, EsuBft1572_7, EsuBft1572_9, EsuBft501_10, EsuBft343_18